Organism: Propionispora hippei DSM 15287. Proteins placed by automatic annotation (unreviewed entries).

Sub-pathway: N(2)-acetyl-L-ornithine from L-glutamate
Step 1 of 4: amino-acid N-acetyltransferase (EC 2.3.1.1); glutamate N-acetyltransferase (EC 2.3.1.35). Genes: argJ (SAMN02745170_01950, A0A1M6H9L9)
  L-glutamate + acetyl-CoA = N-acetyl-L-glutamate + CoA + H(+) [RHEA:24292]
  N(2)-acetyl-L-ornithine + L-glutamate = N-acetyl-L-glutamate + L-ornithine [RHEA:15349]
Step 2 of 4: acetylglutamate kinase (EC 2.7.2.8). Genes: argB (SAMN02745170_01949, A0A1M6H998)
  N-acetyl-L-glutamate + ATP = N-acetyl-L-glutamyl 5-phosphate + ADP [RHEA:14629]
Step 3 of 4: N-acetyl-gamma-glutamyl-phosphate reductase (EC 1.2.1.38). Genes: argC (SAMN02745170_01951, A0A1M6H9Q5)
  N-acetyl-L-glutamate 5-semialdehyde + phosphate + NADP(+) = N-acetyl-L-glutamyl 5-phosphate + NADPH + H(+) [RHEA:21588]
Step 4 of 4: acetylornithine transaminase (EC 2.6.1.11). Genes: argD (SAMN02745170_01948, A0A1M6H953)
  N(2)-acetyl-L-ornithine + 2-oxoglutarate = N-acetyl-L-glutamate 5-semialdehyde + L-glutamate [RHEA:18049]

Sub-pathway: carbamoyl phosphate from bicarbonate
Step 1 of 1: carbamoyl-phosphate synthase (glutamine-hydrolyzing) (EC 6.3.5.5). Genes: carA (SAMN02745170_03191, A0A1M6LQ53)
  hydrogencarbonate + L-glutamine + 2 ATP + H2O = carbamoyl phosphate + L-glutamate + 2 ADP + phosphate + 2 H(+) [RHEA:18633]
  L-glutamine + H2O = L-glutamate + NH4(+) [RHEA:15889]
Step 1 of 1: carbamoyl-phosphate synthase (glutamine-hydrolyzing) (EC 6.3.5.5); carbamoyl-phosphate synthase (ammonia) (EC 6.3.4.16). Genes: carB (SAMN02745170_03190, A0A1M6LQ59)
  hydrogencarbonate + L-glutamine + 2 ATP + H2O = carbamoyl phosphate + L-glutamate + 2 ADP + phosphate + 2 H(+) [RHEA:18633]
  hydrogencarbonate + NH4(+) + 2 ATP = carbamoyl phosphate + 2 ADP + phosphate + 2 H(+) [RHEA:18029]

Sub-pathway: L-arginine from L-ornithine and carbamoyl phosphate
Step 2 of 3: argininosuccinate synthase (EC 6.3.4.5). Genes: argG (SAMN02745170_01946, A0A1M6H9E4)
  L-citrulline + L-aspartate + ATP = 2-(N(omega)-L-arginino)succinate + AMP + diphosphate + H(+) [RHEA:10932]
Step 3 of 3: argininosuccinate lyase (EC 4.3.2.1). Genes: argH (SAMN02745170_01945, A0A1M6H8X7)
  2-(N(omega)-L-arginino)succinate = fumarate + L-arginine [RHEA:24020]

Not placed at a step:
Other members. Genes: argR (SAMN02745170_00343, A0A1M6AZB8)

Pathway: L-arginine biosynthesis (amino-acid biosynthesis) in Propionispora hippei DSM 15287.
